Organism: Methylacidiphilum caldifontis. Proteins placed by automatic annotation (unreviewed entries).

Sub-pathway: D-glyceraldehyde 3-phosphate and glycerone phosphate from D-glucose
Step 2 of 4: glucose-6-phosphate isomerase (EC 5.3.1.9). Genes: pgi (A7Q10_08185, A0A4Y8PCF7)
  alpha-D-glucose 6-phosphate = beta-D-fructose 6-phosphate [RHEA:11816]
Step 3 of 4: 6-phosphofructokinase (EC 2.7.1.11). Genes: pfkA (A7Q10_00075, A0A4Y8PHW3)
  beta-D-fructose 6-phosphate + ATP = beta-D-fructose 1,6-bisphosphate + ADP + H(+) [RHEA:16109]

Sub-pathway: D-glyceraldehyde 3-phosphate from glycerone phosphate
Step 1 of 1: triose-phosphate isomerase (EC 5.3.1.1). Genes: tpiA (A7Q10_08115, A0A4Y8PC07)
  D-glyceraldehyde 3-phosphate = dihydroxyacetone phosphate [RHEA:18585]

Sub-pathway: pyruvate from D-glyceraldehyde 3-phosphate
Step 2 of 5: phosphoglycerate kinase (EC 2.7.2.3). Genes: pgk (A7Q10_08110, A0A4Y8PBR8)
  (2R)-3-phosphoglycerate + ATP = (2R)-3-phospho-glyceroyl phosphate + ADP [RHEA:14801]
Step 3 of 5: phosphoglycerate mutase (2,3-diphosphoglycerate-dependent) (EC 5.4.2.11); phosphoglycerate mutase (2,3-diphosphoglycerate-independent) (EC 5.4.2.12). Genes: gpmA (A7Q10_05385, A0A4Y8PGH1)
  (2R)-2-phosphoglycerate = (2R)-3-phosphoglycerate [RHEA:15901]
Step 4 of 5: phosphopyruvate hydratase (EC 4.2.1.11). Genes: eno (A7Q10_05715, A0A4Y8PG29)
  (2R)-2-phosphoglycerate = phosphoenolpyruvate + H2O [RHEA:10164]
Step 5 of 5: pyruvate kinase (EC 2.7.1.40). Genes: A7Q10_07255 (A0A4Y8PDN0)
  pyruvate + ATP = phosphoenolpyruvate + ADP + H(+) [RHEA:18157]

Not placed at a step:
Other members. Genes: A7Q10_07925 (A0A4Y8PCN3)

Pathway: glycolysis (carbohydrate degradation) in Methylacidiphilum caldifontis.
